Phytohormone action > brassinosteroid > perception and signal transduction > receptor complex > signalling protein kinase (BSK)
Glycine max, MapMan bin assignment (MapMan store resource 533)

Identifier: 11.3.2.1.4
Parent bin: Phytohormone action > brassinosteroid > perception and signal transduction > receptor complex

Genes assigned to this bin (13):
LOC100814477 LOC732542 glyma.11g134000 LOC100781311 LOC100797107 LOC100804210 LOC100799260 LOC100808907 LOC100819210 LOC100793576 glyma.01g107900 LOC100781583 LOC100795258
